One subsystem of EMBL GEMs Rhodopirellula islandica K833, a genome-scale metabolic model of Rhodopirellula islandica K833: 15 reactions and 12 genes.
The model file names no subsystems; reactions are grouped by the subsystem or pathway that their identifiers have in BiGG, VMH, KEGG or MetaCyc, so a group may be only a fragment of its pathway.

1. Alkaline phosphatase  Dihydroneopterin, EC 3.1.3.1
   2-Amino-4-hydroxy-6-(erythro-1,2,3-trihydroxypropyl)dihydropteridine triphosphate + 3 H2O -> Dihydroneopterin + 2 H+ + 3 Phosphate  (cytosol)
   Genes: WP_047813238.1

2. Glycolaldehyde dehydrogenase, EC 1.2.1.21
   Glycolaldehyde + H2O + NAD+ -> Glycolate + 2 H+ + NADH  (cytosol)
   Genes: WP_047816477.1 or WP_083434805.1

3. 2-amino-4-hydroxy-6-hydroxymethyldihydropteridine diphosphokinase
   ATP + 2 Amino 4 hydroxy 6 hydroxymethyl 7 8 dihydropteridine -> AMP + H+ + 2 Amino 4 hydroxy 6 hydroxymethyl 7 8 dihydropteridine diphosphate  (cytosol)
   Genes: WP_047814788.1

4. Dihydropteroate synthase, EC 2.5.1.15
   4-Aminobenzoate + 2 Amino 4 hydroxy 6 hydroxymethyl 7 8 dihydropteridine diphosphate -> Dihydropteroate + Diphosphate  (cytosol)
   Genes: WP_047815516.1

5. Dihydrofolate reductase
   7,8-Dihydrofolate + NADP+ <-> NADPH + Folate  (cytosol)
   Genes: WP_047814919.1

6. Folate reductase, EC 1.5.1.3
   NADPH + Folate -> 7,8-Dihydrofolate + NADP+  (cytosol)
   Genes: WP_047814919.1

7. 5 formethyltetrahydrofolate cyclo ligase, EC 6.3.3.2
   5-Formyltetrahydrofolate + ATP -> ADP + 5,10-Methenyltetrahydrofolate + Phosphate  (cytosol)
   Genes: WP_047813051.1

8. Methenyltetrahydrofolate cyclohydrolase, EC 3.5.4.9
   H2O + 5,10-Methenyltetrahydrofolate <-> 10-Formyltetrahydrofolate + H+  (cytosol)
   Genes: WP_047812994.1

9. Formyltetrahydrofolate deformylase, EC 3.5.1.10
   10-Formyltetrahydrofolate + H2O -> Formate + H+ + 5,6,7,8-Tetrahydrofolate  (cytosol)
   Genes: WP_047817294.1

10. Glycine Cleavage System, EC 2.1.2.10
   Glycine + NAD+ + 5,6,7,8-Tetrahydrofolate -> CO2 + 5,10-Methylenetetrahydrofolate + NADH + Ammonium  (cytosol)
   Genes: WP_047816783.1

11. Methylenetetrahydrofolate dehydrogenase (NADP), EC 1.5.1.5
   5,10-Methylenetetrahydrofolate + NADP+ <-> 5,10-Methenyltetrahydrofolate + NADPH  (cytosol)
   Genes: WP_047812994.1

12. Tetrahydrofolate aminomethyltransferase, EC 2.1.2.10
   H2O + 5,10-Methenyltetrahydrofolate -> 5-Formyltetrahydrofolate + H+  (cytosol)
   Genes: WP_047813386.1

13. 5,10-methylenetetrahydrofolate reductase (NADH), EC 1.5.1.20
   2 H+ + 5,10-Methylenetetrahydrofolate + NADH -> 5-Methyltetrahydrofolate + NAD+  (cytosol)
   Genes: WP_047812926.1

14. 5,10-methylenetetrahydrofolate reductase (NADH), EC 1.5.1.20
   H+ + 5,10-Methylenetetrahydrofolate + NADH -> 5-Methyltetrahydrofolate + NAD+  (cytosol)
   Genes: WP_047812926.1

15. 5 10 methylenetetrahydrofolatereductase  NADPH, EC 1.5.1.20
   2 H+ + 5,10-Methylenetetrahydrofolate + NADPH -> 5-Methyltetrahydrofolate + NADP+  (cytosol)
   Genes: WP_047812926.1

Subsystem: Folate Metabolism